Pyridoxal 5'-phosphate biosynthesis in Lysinibacillus telephonicus

Class: Cofactor biosynthesis. Proteins placed by automatic annotation (unreviewed entries).

Member: pyridoxal 5'-phosphate synthase (glutamine hydrolyzing) (EC 4.3.3.6). Genes: pdxS (EKG35_14710, A0A431ULB1)
  aldehydo-D-ribose 5-phosphate + D-glyceraldehyde 3-phosphate + L-glutamine = pyridoxal 5'-phosphate + L-glutamate + phosphate + 3 H2O + H(+) [RHEA:31507]
Member: pyridoxal 5'-phosphate synthase (glutamine hydrolyzing) (EC 4.3.3.6); glutaminase (EC 3.5.1.2). Genes: pdxT (EKG35_14705, A0A3S0QSL1)
  aldehydo-D-ribose 5-phosphate + D-glyceraldehyde 3-phosphate + L-glutamine = pyridoxal 5'-phosphate + L-glutamate + phosphate + 3 H2O + H(+) [RHEA:31507]
  L-glutamine + H2O = L-glutamate + NH4(+) [RHEA:15889]
